A KEGG organism pathway
Organism: Vibrio ruber (Prokaryotes > Bacteria > other Gammaproteobacteria > Vibrio)
Projected from a reference pathway through KEGG orthologs, so not all of it need apply to this organism.

## Genes
  RND59_14060: 3'-5' exonuclease [K02342; EC 2.7.7.7]
  RND59_19075: exonuclease domain-containing protein [K02342; EC 2.7.7.7]
  RND59_07550: 3'-5' exonuclease [K02342; EC 2.7.7.7]
  dnaQ (RND59_10310): DNA polymerase III subunit epsilon [K02342; EC 2.7.7.7]
  RND59_13380: 3'-5' exonuclease [K02342; EC 2.7.7.7]
  dnaE (RND59_10265): DNA polymerase III subunit alpha [K02337; EC 2.7.7.7]
  dnaX (RND59_00945): DNA polymerase III subunit gamma/tau [K02343; EC 2.7.7.7]
  holB (RND59_11645): DNA polymerase III subunit delta' [K02341; EC 2.7.7.7]
  holA (RND59_01380): DNA polymerase III subunit delta [K02340; EC 2.7.7.7]
  RND59_03040: DNA polymerase III subunit psi [K02344; EC 2.7.7.7]
  RND59_03870: DNA polymerase III subunit chi [K02339; EC 2.7.7.7]
  dnaN (RND59_06120): DNA polymerase III subunit beta [K02338; EC 2.7.7.7]
  RND59_07935: replicative DNA helicase [K02314; EC 5.6.2.3]
  dnaG (RND59_09125): DNA primase [K02316; EC 2.7.7.101]
  RND59_08145: single-stranded DNA-binding protein [K03111]
  rnhA (RND59_10305): ribonuclease HI [K03469; EC 3.1.26.4]
  rnhB (RND59_10260): ribonuclease HII [K03470; EC 3.1.26.4]
  polA (RND59_06840): DNA polymerase I [K02335; EC 2.7.7.7]
  ligA (RND59_01300): NAD-dependent DNA ligase LigA [K01972; EC 6.5.1.2]

Name of this pathway: DNA replication - Vibrio ruber
KEGG pathway vru03030
Class: Genetic Information Processing > Replication and repair
